Polypeptide chain elongation in Lacticaseibacillus rhamnosus GG

Class: Protein biosynthesis. Proteins placed by automatic annotation (unreviewed entries).

Other members. Genes: efp (LRHM_1622, A0A809N961), efp (LRHM_1989, A0A809NAM4)
